Protein modification > phosphorylation > TKL protein kinase superfamily > protein kinase (PERK-related)
Digitaria exilis, MapMan bin assignment (PLAZA 5.0)

Identifier: 18.4.1.32
Parent bin: Protein modification > phosphorylation > TKL protein kinase superfamily

Genes assigned to this bin (2):
- Dexi5B01G0019550
- Dexi5A01G0019280
